# Multi-process regulation > phosphatidylinositol and inositol phosphate system > degradation > SAC phosphoinositide phosphatase activities > SAC-group-I phosphoinositide 3,5-phosphatase

Organism: Davidia involucrata
Source: MapMan bin assignment (PLAZA 5.0)

Genes assigned to this bin (5):
Dinv20394, Dinv25505, Dinv37832, Dinv42433, Dinv41743

Identifier: 27.5.2.7.1
Parent bin: Multi-process regulation > phosphatidylinositol and inositol phosphate system > degradation > SAC phosphoinositide phosphatase activities
